MapMan bin: Vesicle trafficking > post-Golgi trafficking
Species: Quercus lobata
Database: MapMan bin assignment (PLAZA 5.0)
Identifier: 22.3
Parent bin: Vesicle trafficking
Child terms with annotated genes: Vesicle trafficking > post-Golgi trafficking > clathrin coated vesicle (CCV) machinery (59); Vesicle trafficking > post-Golgi trafficking > coat protein recruiting (24); Vesicle trafficking > post-Golgi trafficking > vacuolar protein sorting (12); Vesicle trafficking > post-Golgi trafficking > vesicle tethering (136); Vesicle trafficking > post-Golgi trafficking > target membrane fusion (86)

Vesicle trafficking > post-Golgi trafficking > clathrin coated vesicle (CCV) machinery (59):
- ADL6 (dynamin-like protein 6)
- AUL1 (auxin-like 1 protein)
- DELTA-ADR (delta-adaptin)
- LOC115955932 (Clathrin light chain protein)
- LOC115956114 (clathrin heavy chain 1)
- LOC115958446 (ENTH/ANTH/VHS superfamily protein)
- LOC115958577 (AP-5 complex subunit zeta-1)
- LOC115959392 (dynamin-2A-like)
- LOC115960020 (Chaperone DnaJ-domain superfamily protein)
- LOC115962915 (putative clathrin assembly protein At1g03050)
- LOC115963608 (auxilin-related protein 2-like)
- LOC115965718 (AP-1 complex subunit mu-2-like)
- LOC115967636 (Clathrin adaptor complex small chain family protein)
- LOC115970864 (Adaptin family protein)
- LOC115971156 (adaptin family protein)
- LOC115971435 (Clathrin adaptor complexes medium subunit family protein)
- LOC115971931 (beta-adaptin-like protein C)
- LOC115974384 (AP-4 complex subunit mu-like)
- LOC115974488 (SNARE-like superfamily protein)
- LOC115974665 (Calcium-binding EF hand family protein)
- LOC115974735 (AP-1 complex subunit sigma-2-like)
- LOC115974941 (putative clathrin assembly protein At2g25430)
- LOC115974957 (TSET complex member tstD-like)
- LOC115977006 (SNARE-like superfamily protein)
- LOC115977091 (putative clathrin assembly protein At2g25430)
- LOC115977426 (muniscin carboxy-terminal mu-like domain protein)
- LOC115977952 (ENTH/ANTH/VHS superfamily protein)
- LOC115980076 (AP-2 complex subunit alpha-1-like)
- LOC115981540 (ENTH/ANTH/VHS superfamily protein)
- LOC115982497 (Clathrin adaptor complexes medium subunit family protein)
- LOC115988495 (TSET complex member tstD-like)
- LOC115988594 (Chaperone DnaJ-domain superfamily protein)
- LOC115988747 (clathrin light chain 2-like)
- LOC115989627 (ENTH/VHS family protein)
- LOC115989827 (clathrin heavy chain 1-like)
- LOC115993620 (Clathrin adaptor complex small chain family protein)
- LOC115994681 (clathrin adaptor complexes medium subunit family protein)
- PAT2 (protein affected trafficking 2)
- QL01p055674
- QL02p007759
- QL03p017096
- QL03p017380
- QL03p039206
- QL03p043434
- QL03p043438
- QL03p061898
- QL04p048641
- QL05p029040
- QL06p042284
- QL06p042301
- QL06p047072
- QL08p062857
- QL09p017597
- QL10p040983
- QL11p007303
- QL11p018449
- QL11p053068
- QL11p056280
- TPLATE (ARM repeat superfamily protein)

Vesicle trafficking > post-Golgi trafficking > coat protein recruiting (24):
AGD5, ARFC1, GN, LOC115950952, LOC115956795, LOC115960215, LOC115969181, LOC115969568, LOC115971347, LOC115976920, LOC115978922, LOC115979934, LOC115982558, LOC115992248, QL02p075900, QL03p049169, QL05p081763, QL05p081808, QL07p016401, QL07p047529, QL07p047727, QL10p000700, QL10p000736, SFC

Vesicle trafficking > post-Golgi trafficking > vacuolar protein sorting (12):
QL02p037646, LOC115954018, LOC115975389, QL11p030734, VSR6, RMR1, QL07p032007, QL06p031258, QL02p038621, QL02p037661, QL02p038636, LOC115974324

Vesicle trafficking > post-Golgi trafficking > vesicle tethering (136):
- ARA6 (Ras-related small GTP-binding family protein)
- ATFP8 (Ras-related small GTP-binding family protein)
- EMB2754 (Vacuolar sorting protein 39)
- GB2 (GTP-binding 2)
- GC5 (golgin Putative 5)
- GC6 (golgin Putative 6)
- HIT1 (Membrane trafficking VPS53 family protein)
- LOC115950881 (Tetratricopeptide repeat (TPR)-like superfamily protein)
- LOC115951196 (ras-related protein RABC2a)
- LOC115952720 (Tetratricopeptide repeat (TPR)-like superfamily protein)
- LOC115952729 (TBC1 domain family member 8B-like)
- LOC115953489 (PRA1 family protein A1)
- LOC115954585 (TBC1 domain family member 17-like)
- LOC115955059 (ras-related protein Rab11C-like)
- LOC115955764 (zinc ion binding protein)
- LOC115956059 (Ypt/Rab-GAP domain of gyp1p superfamily protein)
- LOC115956105 (ras-related protein Rab11D-like)
- LOC115957452 (ras-related protein RABE1c-like)
- LOC115957848 (Ypt/Rab-GAP domain of gyp1p superfamily protein)
- LOC115958043 (ras-related protein RABC2a-like)
- LOC115958200 (vacuolar protein sorting-associated protein 8 homolog)
- LOC115958865 (ras-related protein RABC1-like)
- LOC115959993 (GTPase-activating protein gyp7-like)
- LOC115960262 (GTP-binding protein YPTM2-like)
- LOC115960506 (ras-related protein RABA5b-like)
- LOC115963249 (trafficking protein particle complex subunit-like protein)
- LOC115963390 (protein CASP)
- LOC115963634 (golgin candidate 2-like)
- LOC115963697 (golgin candidate 2-like)
- LOC115964109 (guanosine nucleotide diphosphate dissociation inhibitor 2)
- LOC115964110 (guanosine nucleotide diphosphate dissociation inhibitor 2-like)
- LOC115965577 (ras-related protein RABC1-like)
- LOC115967623 (SNARE-like superfamily protein)
- LOC115967801 (Vacuolar sorting protein 39)
- LOC115968841 (ras-related protein Rab7)
- LOC115969032 (guanosine nucleotide diphosphate dissociation inhibitor At5g09550)
- LOC115969986 (PRA1 family protein F3-like)
- LOC115970965 (ras-related protein RABH1b)
- LOC115974065 (golgin candidate 3-like)
- LOC115974929 (PX domain-containing protein EREL1)
- LOC115975190 (GTPase-activating protein gyp7-like)
- LOC115975645 (golgin Putative 1)
- LOC115975707 (TBC1 domain family member 5 homolog B-like)
- LOC115976952 (ras-related protein RHN1-like)
- LOC115977064 (TBC1 domain family member 13-like)
- LOC115981561 (golgin candidate 6-like)
- LOC115981640 (vacuolar fusion protein CCZ1 homolog B-like)
- LOC115982900 (heat-inducible transcription repressor)
- LOC115984980 (PRA1 family protein B2-like)
- LOC115985548 (ras-related protein RGP1-like)
- LOC115986609 (golgin candidate 4-like)
- LOC115986628 (immunoglobulin)
- LOC115987183 (rab escort protein 1-like)
- LOC115987719 (ras-related protein RABE1c)
- LOC115987964 (PRA1 family protein F3-like)
- LOC115992637 (ras-related protein Rab7)
- LOC115995067 (ras-related protein RABH1e)
- LOC115995365 (protein GRIP-like)
- LOC115995473 (ras-related protein Rab11D)
- POK (Vps52 / Sac2 family)
- PRA1.B4 (prenylated RAB acceptor 1.B4)
- PRA1.C (prenylated RAB acceptor 1.C)
- PRA1.E (prenylated RAB acceptor 1.E)
- PRA7 (PRA1 (Prenylated rab acceptor) family protein)
- QL01p014586
- QL01p014670
- QL01p017640
- QL01p022122
- QL02p020149
- QL02p036438
- QL02p036903
- QL02p054311
- QL02p085142
- QL02p089699
- QL03p064641
- QL03p064651
- QL04p012404
- QL04p026709
- QL04p079743
- QL05p004180
- QL05p013201
- QL05p013204
- QL05p023420
- QL05p030652
- QL05p039635
- QL05p062976
- QL05p065371
- QL05p068698
- QL05p069069
- QL06p007181
- QL06p031820
- QL06p052741
- QL06p052753
- QL06p052757
- QL06p052765
- QL06p053793
- QL07p042287
- QL07p046871
- QL07p046945
- QL08p012860
- QL08p019114
- QL08p022700
- QL08p026242
- QL08p034434
- QL08p037237
- QL08p054435
- QL08p054558
- QL08p054613
- QL08p054691
- QL08p057617
- QL08p060183
- QL08p060543
- QL08p063974
- QL09p001110
- QL09p035161
- QL09p040085
- QL09p040321
- QL10p028241
- QL10p028361
- QL10p029699
- QL10p044954
- QL10p051768
- QL10p052572
- QL10p054892
- QL10p065016
- QL10p065024
- QL12p009522
- QL12p019966
- QL12p035360
- QL93p0181_0023
- RAB11C (RAB GTPase 11C)
- RABA1I (RAB GTPase homolog A1I)
- RABA2D (RAB GTPase homolog A2D)
- RABA3 (RAB GTPase homolog A3)
- RGTA1 (RAB geranylgeranyl transferase alpha subunit 1)
- VPS11 (vacuolar protein sorting 11)

Vesicle trafficking > post-Golgi trafficking > target membrane fusion (86):
QL08p025878 QL09p046848 LOC115979815 LOC115971932 LOC115960342 QL93p0089_0040 LOC115958909 QL07p048797 LOC115972484 SYP111 LOC115973253 LOC115974927 QL93p0089_0072 VAMP727 SYP124 SYP81 QL06p046590 VAMP724 LOC115961188 SEC22 QL02p084884 QL93p0012_0136 QL93p0012_0097 QL93p0092_0052 LOC115960094
QL07p035246 LOC115978794 LOC115980597 QL05p060484 LOC115993536 LOC115953485 QL11p018266 LOC115978879 QL04p039480 QL93p0340_0006 QL12p008129 QL93p0007_0004 LOC115958879 LOC115993611 QL08p025876 LOC115972189 QL04p027997 QL10p055552 QL06p047634 ALPHA-SNAP2 QL05p035311 QL09p014289 QL93p0089_0059 QL07p036372 QL07p044780
LOC115963602 TNO1 QL04p054154 QL07p010213 LOC115969162 QL07p014213 QL02p068584 DAW1 QL01p011930 QL93p0340_0031 NPSN13 QL05p060587 LOC115951232 QL93p0012_0034 LOC115954623 LOC115968313 VPS45 QL04p010746 LOC115958849 QL05p088131 QL01p015314 LOC115960737 LOC115965407 QL05p060533 LOC115995044
QL12p008078 QL02p092524 QL12p008322 LOC115994230 QL12p008257 QL12p031209 QL05p035317 LOC115954639 QL05p003224 QL05p002046 LOC115957930
